D-glycero-D-manno-heptose 7-phosphate biosynthesis in Flammeovirga aprica JL-4

Class: Carbohydrate biosynthesis. Proteins placed by automatic annotation (unreviewed entries).

Sub-pathway: D-glycero-alpha-D-manno-heptose 7-phosphate and D-glycero-beta-D-manno-heptose 7-phosphate from sedoheptulose 7-phosphate
Step 1 of 1: D-sedoheptulose-7-phosphate isomerase (EC 5.3.1.28). Genes: lpcA (HHU12_15030, A0A7X9RV54)
  2 D-sedoheptulose 7-phosphate = D-glycero-alpha-D-manno-heptose 7-phosphate + D-glycero-beta-D-manno-heptose 7-phosphate [RHEA:27489]
